Organism: Geodermatophilus africanus. Proteins placed by automatic annotation (unreviewed entries).

Sub-pathway: 3,4-dihydroxybenzoate from 3-dehydroquinate
Step 2 of 2: 3-dehydroshikimate dehydratase (EC 4.2.1.118). Genes: SAMN05660209_00297 (A0A1H3B4V4)
  3-dehydroshikimate = 3,4-dihydroxybenzoate + H2O [RHEA:24848]

Pathway: 3,4-dihydroxybenzoate biosynthesis (aromatic compound metabolism) in Geodermatophilus africanus.
